Carbohydrate-active enzymes of one genome, by CAZy family (locus or protein name [GenBank protein]).
Glycoside Hydrolases (GH) in 184 proteins; GlycosylTransferases (GT) in 83 proteins; Polysaccharide Lyases (PL) in 20 proteins; Carbohydrate Esterases (CE) in 20 proteins; Auxiliary Activitys (AA) in 9 proteins; Carbohydrate-Binding Modules (CBM) in 153 proteins

GH1 (5): AB0F89_33245 [XCX28463.1]; AB0F89_33875 [XCX23669.1]; AB0F89_16080 [XCX27341.1]; AB0F89_27035 [XCX22392.1]; AB0F89_07150 [XCX25666.1]
GH2 (2): AB0F89_22260 [XCX21477.1]; AB0F89_12460 [XCX26652.1]
GH2+CBM42+CBM42 (1): AB0F89_27710 [XCX22519.1]
GH3 (9): AB0F89_33910 [XCX23676.1]; AB0F89_20835 [XCX21211.1]; AB0F89_05840 [XCX25425.1]; AB0F89_24740 [XCX21945.1]; AB0F89_12510 [XCX26662.1]; AB0F89_04995 [XCX25263.1]; AB0F89_00185 [XCX24378.1]; AB0F89_27185 [XCX22420.1]; AB0F89_32885 [XCX23488.1]
GH3+CBM92+CBM6 (1): AB0F89_24930 [XCX21982.1]
GH4 (2): AB0F89_36185 [XCX24102.1]; AB0F89_05075 [XCX25279.1]
GH5+CBM2 (2): AB0F89_34820 [XCX23848.1]; AB0F89_32865 [XCX23484.1]
GH6 (3): AB0F89_34585 [XCX23801.1]; AB0F89_34100 [XCX23711.1]; AB0F89_19355 [XCX27948.1]
GH6+CBM2 (2): AB0F89_20810 [XCX21208.1]; AB0F89_32030 [XCX23333.1]
GH9+CBM3+CBM3 (1): AB0F89_20825 [XCX21209.1]
GH10 (3): AB0F89_24845 [XCX21966.1]; AB0F89_25120 [XCX22018.1]; AB0F89_32910 [XCX23493.1]
GH10+CBM13 (1): AB0F89_32185 [XCX28451.1]
GH10+CBM2 (3): AB0F89_23790 [XCX21770.1]; AB0F89_32200 [XCX23363.1]; AB0F89_28365 [XCX22646.1]
GH11 (1): AB0F89_24500 [XCX21900.1]
GH12 (2): AB0F89_29215 [XCX22807.1]; AB0F89_34700 [XCX23824.1]
GH13 (11): AB0F89_13580 (TreS) [XCX26857.1]; AB0F89_00600 [XCX24455.1]; AB0F89_34445 [XCX23775.1]; AB0F89_26240 (fragment) [XCX22236.1]; AB0F89_17710 [XCX27648.1]; AB0F89_34440 (TreS) [XCX23774.1]; AB0F89_13585 [XCX26858.1]; AB0F89_25015 [XCX21998.1]; AB0F89_26190 [XCX22226.1]; AB0F89_19205 (TreY) [XCX27919.1]; AB0F89_00625 [XCX24459.1]
GH13+CBM20 (1): AB0F89_00630 [XCX24460.1]
GH13+CBM41+CBM41+CBM48+GH13 (1): AB0F89_00365 (PulA) [XCX24412.1]
GH15 (3): AB0F89_05150 (OtsB) [XCX25293.1]; AB0F89_08535 [XCX25919.1]; AB0F89_08530 [XCX25918.1]
GH16+CBM13 (1): AB0F89_17635 [XCX27633.1]
GH16+CBM6 (1): AB0F89_00880 [XCX24505.1]
GH18 (1): AB0F89_11125 [XCX26406.1]
GH18+CBM13 (1): AB0F89_27920 [XCX22560.1]
GH18+CBM5 (1): AB0F89_16035 [XCX27333.1]
GH20 (3): AB0F89_00815 [XCX24492.1]; AB0F89_25325 [XCX22057.1]; AB0F89_04815 (fragment) [XCX28260.1]
GH20+CBM12 (1): AB0F89_01495 [XCX24619.1]
GH25 (2): AB0F89_08490 [XCX28298.1]; AB0F89_19125 [XCX27905.1]
GH25+CBM50+CBM50+CBM50 (1): AB0F89_37765 [XCX28719.1]
GH26+CBM32 (1): AB0F89_10835 [XCX26352.1]
GH27+CBM13 (4): AB0F89_31380 [XCX23223.1]; AB0F89_31105 (fragment) [XCX23169.1]; AB0F89_31095 [XCX23168.1]; AB0F89_32160 [XCX28450.1]
GH30 (1): AB0F89_20050 [XCX28082.1]
GH30+CBM13 (1): AB0F89_15985 [XCX27323.1]
GH30+CBM32 (1): AB0F89_34660 [XCX23816.1]
GH31 (1): AB0F89_24950 (YicI) [XCX21986.1]
GH35 (2): AB0F89_28400 [XCX22653.1]; AB0F89_24955 [XCX21987.1]
GH36 (3): AB0F89_24160 [XCX21840.1]; AB0F89_12425 [XCX26645.1]; AB0F89_12455 [XCX26651.1]
GH39 (1): AB0F89_27205 [XCX22424.1]
GH42 (4): AB0F89_27215 [XCX22426.1]; AB0F89_03860 [XCX25048.1]; AB0F89_01635 [XCX24646.1]; AB0F89_20860 [XCX21216.1]
GH43 (3): AB0F89_19450 [XCX27967.1]; AB0F89_32750 [XCX23465.1]; AB0F89_19535 [XCX28375.1]
GH43+CBM13 (4): AB0F89_22625 [XCX21546.1]; AB0F89_19805 [XCX28035.1]; AB0F89_27640 (fragment) [XCX22505.1]; AB0F89_19810 [XCX28036.1]
GH43+CBM42 (4): AB0F89_25295 [XCX22051.1]; AB0F89_19545 [XCX27985.1]; AB0F89_20010 [XCX28074.1]; AB0F89_32740 [XCX23463.1]
GH43+CBM6 (1): AB0F89_32150 [XCX23356.1]
GH43+CBM91 (2): AB0F89_32155 [XCX23357.1]; AB0F89_32130 [XCX23352.1]
GH43+CBMnc+CBM32 (1): AB0F89_27715 [XCX22520.1]
GH51 (2): AB0F89_34150 [XCX28475.1]; AB0F89_32745 [XCX23464.1]
GH51+CBM2 (1): AB0F89_34690 [XCX23822.1]
GH55 (1): AB0F89_29105 [XCX22785.1]
GH57 (1): AB0F89_13710 [XCX26881.1]
GH63 (1): AB0F89_24130 [XCX21834.1]
GH65 (1): AB0F89_33005 (fragment) [XCX28460.1]
GH67 (1): AB0F89_27220 [XCX22427.1]
GH74+CBM2 (1): AB0F89_33235 [XCX23555.1]
GH76 (2): AB0F89_27595 [XCX22498.1]; AB0F89_08175 [XCX25849.1]
GH77 (1): AB0F89_19190 (MalQ) [XCX27916.1]
GH81+CBM6 (1): AB0F89_35365 [XCX23946.1]
GH87 (1): AB0F89_06380 [XCX25523.1]
GH87+CBM32+CBM32 (1): AB0F89_25105 [XCX22015.1]
GH88 (1): AB0F89_27690 [XCX22515.1]
GH92 (2): AB0F89_13495 [XCX26840.1]; AB0F89_24515 [XCX21903.1]
GH92+CBM13 (1): AB0F89_32690 [XCX23453.1]
GH95 (1): AB0F89_21610 [XCX21362.1]
GH95+CBM13 (1): AB0F89_32110 [XCX23348.1]
GH97+CBM13 (1): AB0F89_30535 [XCX23059.1]
GH99+CBM32 (1): AB0F89_28720 [XCX22715.1]
GH115 (1): AB0F89_32880 [XCX23487.1]
GH121 (1): AB0F89_19455 [XCX27968.1]
GH127 (2): AB0F89_23140 [XCX21644.1]; AB0F89_19435 [XCX27964.1]
GH128 (2): AB0F89_34745 [XCX23833.1]; AB0F89_15975 [XCX27321.1]
GH130 (1): AB0F89_23335 [XCX21683.1]
GH141 (1): AB0F89_02215 [XCX28232.1]
GH141+CBM13 (1): AB0F89_32055 [XCX23338.1]
GH146 (1): AB0F89_19445 [XCX27966.1]
GH146+CBM13 (1): AB0F89_20020 [XCX28076.1]
GH146+CBM13+CBMnc (1): AB0F89_32210 [XCX23365.1]
GH146+GH146 (1): AB0F89_23120 [XCX21640.1]
GH154 (1): AB0F89_27665 [XCX22510.1]
GH171 (1): AB0F89_05845 [XCX28269.1]
GH184 (1): AB0F89_02270 [XCX24763.1]
GH195+CBM32 (1): AB0F89_19995 [XCX28071.1]
GHnc (8): AB0F89_36015 [XCX24068.1]; AB0F89_03550 [XCX24995.1]; AB0F89_20060 [XCX28084.1]; AB0F89_34750 [XCX23834.1]; AB0F89_31625 [XCX23269.1]; AB0F89_03520 [XCX24990.1]; AB0F89_03680 [XCX25017.1]; AB0F89_07885 [XCX25800.1]
GHnc+CBM50 (1): AB0F89_04660 [XCX25200.1]
GT1 (14): AB0F89_37085 (fragment) [XCX24273.1]; AB0F89_29145 [XCX22793.1]; AB0F89_04030 [XCX25079.1]; AB0F89_22490 [XCX21521.1]; AB0F89_37090 (fragment) [XCX28498.1]; AB0F89_24860 [XCX21969.1]; AB0F89_29150 [XCX22794.1]; AB0F89_34180 [XCX23726.1]; AB0F89_24815 [XCX21960.1]; AB0F89_28040 [XCX22584.1]; AB0F89_28690 [XCX22709.1]; AB0F89_31010 [XCX23151.1]; AB0F89_22445 [XCX21512.1]; AB0F89_28615 [XCX22694.1]
GT2 (21): AB0F89_11500 [XCX26476.1]; AB0F89_24485 [XCX21897.1]; AB0F89_11570 [XCX26488.1]; AB0F89_11520 [XCX26479.1]; AB0F89_33530 [XCX23608.1]; AB0F89_06555 [XCX25554.1]; AB0F89_06595 [XCX25562.1]; AB0F89_33055 [XCX23521.1]; AB0F89_33625 [XCX23626.1]; AB0F89_26010 [XCX22190.1]; AB0F89_31535 [XCX23251.1]; AB0F89_03820 [XCX28252.1]; AB0F89_06585 [XCX25560.1]; AB0F89_34645 [XCX23813.1]; AB0F89_25630 [XCX22116.1]; AB0F89_20225 [XCX28115.1]; AB0F89_32445 [XCX23408.1]; AB0F89_04160 [XCX25105.1]; AB0F89_26105 [XCX22209.1]; AB0F89_06565 [XCX25556.1]; AB0F89_01835 [XCX24685.1]
GT2+GT4 (2): AB0F89_33500 [XCX23602.1]; AB0F89_07030 [XCX25645.1]
GT2+GTnc (1): AB0F89_11490 [XCX26474.1]
GT4 (21): AB0F89_29840 [XCX22927.1]; AB0F89_20185 (fragment) [XCX28107.1]; AB0F89_04595 [XCX25188.1]; AB0F89_21465 [XCX21334.1]; AB0F89_23345 [XCX21685.1]; AB0F89_18775 [XCX27844.1]; AB0F89_11505 [XCX26477.1]; AB0F89_02780 (GlgA) [XCX24857.1]; AB0F89_11510 [XCX28322.1]; AB0F89_36640 [XCX24189.1]; AB0F89_20210 (fragment) [XCX28112.1]; AB0F89_20205 [XCX28111.1]; AB0F89_01595 (fragment) [XCX24639.1]; AB0F89_13705 [XCX26880.1]; AB0F89_09605 [XCX26120.1]; AB0F89_09215 (MshA) [XCX26044.1]; AB0F89_18560 [XCX27806.1]; AB0F89_09610 [XCX26121.1]; AB0F89_11485 [XCX26473.1]; AB0F89_33140 [XCX23538.1]; AB0F89_33145 [XCX23539.1]
GT9 (2): AB0F89_33150 [XCX23540.1]; AB0F89_33060 [XCX23522.1]
GT20 (1): AB0F89_05145 [XCX25292.1]
GT26 (1): AB0F89_33505 [XCX23603.1]
GT28 (1): AB0F89_15420 (MurG) [XCX27212.1]
GT35 (1): AB0F89_13615 (GlgP) [XCX26864.1]
GT39 (1): AB0F89_03710 [XCX28249.1]
GT51 (4): AB0F89_19160 [XCX27912.1]; AB0F89_19115 [XCX27903.1]; AB0F89_06025 [XCX25459.1]; AB0F89_07655 [XCX25757.1]
GT81 (2): AB0F89_02865 [XCX24871.1]; AB0F89_29540 [XCX22871.1]
GT87 (3): AB0F89_16575 [XCX27436.1]; AB0F89_34650 [XCX23814.1]; AB0F89_03045 [XCX24905.1]
GT119 (3): AB0F89_30780 [XCX23107.1]; AB0F89_15415 (FtsW) [XCX27211.1]; AB0F89_07200 [XCX25675.1]
GTnc (1): AB0F89_33540 [XCX23610.1]
PL1 (6): AB0F89_32810 [XCX23473.1]; AB0F89_25150 [XCX22024.1]; AB0F89_32465 (fragment) [XCX23412.1]; AB0F89_25160 [XCX22026.1]; AB0F89_22615 [XCX21544.1]; AB0F89_25155 [XCX22025.1]
PL1+CE8 (1): AB0F89_32835 (fragment) [XCX23478.1]
PL11 (2): AB0F89_26810 [XCX22347.1]; AB0F89_21625 (fragment) [XCX28388.1]
PL42 (2): AB0F89_27695 [XCX22516.1]; AB0F89_20055 [XCX28083.1]
CE1 (1): AB0F89_27295 [XCX22442.1]
CE1+CBM13 (1): AB0F89_31090 [XCX23167.1]
CE1+CBM2 (2): AB0F89_01335 [XCX24589.1]; AB0F89_32040 [XCX23335.1]
CE3+CBM13 (1): AB0F89_32050 [XCX23337.1]
CE3+CBM2 (3): AB0F89_28795 [XCX22730.1]; AB0F89_22250 [XCX21475.1]; AB0F89_32860 [XCX23483.1]
CE4 (2): AB0F89_01330 [XCX24588.1]; AB0F89_28180 [XCX22611.1]
CE7 (1): AB0F89_32875 [XCX23486.1]
CE9 (2): AB0F89_05005 (NagA) [XCX25265.1]; AB0F89_08220 (NagA) [XCX25857.1]
CE14 (2): AB0F89_02935 (MshB) [XCX24885.1]; AB0F89_03290 (McA) [XCX24949.1]
CE15+CBM2 (1): AB0F89_24675 [XCX21932.1]
CEnc+GT2 (1): AB0F89_37135 [XCX24281.1]
AA10 (5): AB0F89_19240 [XCX27926.1]; AB0F89_37725 [XCX28711.1]; AB0F89_25145 [XCX22023.1]; AB0F89_22245 [XCX21474.1]; AB0F89_12485 [XCX26657.1]
AA10+CBM12 (1): AB0F89_17500 [XCX27610.1]
AA10+CBM2 (3): AB0F89_17965 [XCX27693.1]; AB0F89_32435 [XCX23406.1]; AB0F89_32925 [XCX23496.1]
CBM2 (7): AB0F89_32205 [XCX23364.1]; AB0F89_25535 [XCX22097.1]; AB0F89_15090 [XCX27149.1]; AB0F89_20820 [XCX28384.1]; AB0F89_34400 [XCX23769.1]; AB0F89_34420 [XCX28476.1]; AB0F89_24570 [XCX21912.1]
CBM2+CBM2+GH18 (1): AB0F89_08750 [XCX25960.1]
CBM2+CE2 (1): AB0F89_21755 [XCX21388.1]
CBM2+GH18 (4): AB0F89_12275 [XCX26616.1]; AB0F89_12060 [XCX26575.1]; AB0F89_29265 [XCX22817.1]; AB0F89_13810 [XCX26901.1]
CBM2+GH48 (1): AB0F89_20830 [XCX21210.1]
CBM2+GH5 (1): AB0F89_28280 [XCX22629.1]
CBM2+GH5+CBM46 (1): AB0F89_21650 [XCX21368.1]
CBM2+GH6 (1): AB0F89_20905 [XCX21225.1]
CBM2+PL1 (1): AB0F89_31045 [XCX23158.1]
CBM2+PL11 (1): AB0F89_26765 [XCX22338.1]
CBM2+PL3 (1): AB0F89_34300 [XCX23750.1]
CBM2+PL31 (1): AB0F89_27910 [XCX22558.1]
CBM3+GHnc (1): AB0F89_25320 [XCX22056.1]
CBM4+GH9+CBM2 (1): AB0F89_17465 [XCX27604.1]
CBM5 (1): AB0F89_28150 [XCX22606.1]
CBM5+CBM12+GH19 (1): AB0F89_17490 [XCX27608.1]
CBM6+CBM13 (3): AB0F89_32105 [XCX23347.1]; AB0F89_27520 [XCX22485.1]; AB0F89_32120 [XCX23350.1]
CBM6+CBM6 (1): AB0F89_28710 [XCX22713.1]
CBM6+CBM6+CBM6 (1): AB0F89_17580 [XCX27624.1]
CBM12 (2): AB0F89_03725 [XCX25025.1]; AB0F89_16300 [XCX27383.1]
CBM13 (8): AB0F89_27525 [XCX28420.1]; AB0F89_27515 [XCX28419.1]; AB0F89_22965 [XCX21609.1]; AB0F89_32100 [XCX23346.1]; AB0F89_30605 [XCX23073.1]; AB0F89_22620 [XCX21545.1]; AB0F89_04690 [XCX25206.1]; AB0F89_32790 [XCX23469.1]
CBM13+CBM13+CBM13 (1): AB0F89_27360 [XCX22454.1]
CBM13+CEnc (1): AB0F89_32095 [XCX23345.1]
CBM13+GH43 (1): AB0F89_25290 [XCX22050.1]
CBM13+GH43+CBM91 (1): AB0F89_32195 [XCX23362.1]
CBM13+GH62 (1): AB0F89_32190 [XCX28452.1]
CBM13+PL3 (1): AB0F89_27400 [XCX22462.1]
CBM16+GH18 (1): AB0F89_00115 [XCX24364.1]
CBM22+GH10+CBM2 (1): AB0F89_29180 [XCX22800.1]
CBM25+CBM25+GH13 (1): AB0F89_26705 (fragment) [XCX22327.1]
CBM32 (4): AB0F89_17830 [XCX27670.1]; AB0F89_17230 [XCX27557.1]; AB0F89_27580 [XCX22495.1]; AB0F89_03950 [XCX25066.1]
CBM32+CBM32+GH16 (1): AB0F89_17835 [XCX28363.1]
CBM32+CBM32+GH3 (1): AB0F89_27880 [XCX22552.1]
CBM32+CBM32+GH87 (2): AB0F89_28460 [XCX22665.1]; AB0F89_32785 [XCX23468.1]
CBM32+GH158+CBM32 (1): AB0F89_33870 [XCX23668.1]
CBM32+GH55 (1): AB0F89_33920 [XCX23678.1]
CBM35+CBM35+GH26+CBM2 (1): AB0F89_26925 [XCX22370.1]
CBM35+GH5 (1): AB0F89_17865 [XCX27676.1]
CBM35+PL1 (1): AB0F89_28765 [XCX22724.1]
CBM35+PL9 (2): AB0F89_24495 [XCX21899.1]; AB0F89_34370 [XCX23763.1]
CBM42 (1): AB0F89_32645 (fragment) [XCX23445.1]
CBM42+GH43 (1): AB0F89_20015 [XCX28075.1]
CBM48+GH13 (6): AB0F89_13570 (GlgB) [XCX26855.1]; AB0F89_13655 (GlgX) [XCX26871.1]; AB0F89_34520 [XCX23788.1]; AB0F89_34430 (GlgB) [XCX23772.1]; AB0F89_19200 (GlgX) [XCX27918.1]; AB0F89_19210 (TreZ) [XCX27920.1]
CBM50 (2): AB0F89_32305 [XCX23381.1]; AB0F89_38065 [XCX28515.1]
CBM61+GH53 (1): AB0F89_01640 [XCX24647.1]
CBM66+PL1 (1): AB0F89_28945 [XCX22760.1]
CBMnc+GH92 (1): AB0F89_13100 [XCX26765.1]

Name of this entry: Saccharothrix sp. HUAS TT1.